Pyruvate fermentation in Volucribacter psittacicida

Class: Fermentation. Proteins placed by automatic annotation (unreviewed entries).

Sub-pathway: formate from pyruvate
Step 1 of 1: formate C-acetyltransferase (EC 2.3.1.54). Genes: EV694_0078 (A0A4R1G0C1)
  formate + acetyl-CoA = pyruvate + CoA [RHEA:11844]
